LPS lipid A biosynthesis in Pedobacter polaris

Class: Bacterial outer membrane biogenesis. Proteins placed by automatic annotation (unreviewed entries).

Member: UDP-3-O-(3-hydroxymyristoyl)glucosamine N-acyltransferase (EC 2.3.1.191). Genes: lpxD (FA048_03115, A0A4U1CUZ4)
  a UDP-3-O-[(3R)-3-hydroxyacyl]-alpha-D-glucosamine + a (3R)-hydroxyacyl-[ACP] = a UDP-2-N,3-O-bis[(3R)-3-hydroxyacyl]-alpha-D-glucosamine + holo-[ACP] + H(+) [RHEA:53836]
